MapMan bin: Coenzyme metabolism > iron-sulfur cluster assembly machinery > plastidial SUF system > assembly phase > SUF-BCD scaffold complex > component SUF-B
Species: Oryza sativa ssp. indica
Database: MapMan bin assignment (PLAZA 5.0)
Identifier: 7.11.1.1.1.1
Parent bin: Coenzyme metabolism > iron-sulfur cluster assembly machinery > plastidial SUF system > assembly phase > SUF-BCD scaffold complex

Genes assigned to this bin (1):
- OsR498G0102261200.01
